MapMan bin: RNA processing > RNA modification > tRNA methylation > TRM7-TRM732/TRM734 tRNA cytidine/guanosine-methyltransferase complex
Species: Olea europaea
Database: MapMan bin assignment (PLAZA 5.0)
Identifier: 16.5.7.2
Parent bin: RNA processing > RNA modification > tRNA methylation
Child terms with annotated genes: RNA processing > RNA modification > tRNA methylation > TRM7-TRM732/TRM734 tRNA cytidine/guanosine-methyltransferase complex > component TRM732 (1); RNA processing > RNA modification > tRNA methylation > TRM7-TRM732/TRM734 tRNA cytidine/guanosine-methyltransferase complex > component TRM734 (2)

RNA processing > RNA modification > tRNA methylation > TRM7-TRM732/TRM734 tRNA cytidine/guanosine-methyltransferase complex > component TRM732 (1):
Oeu060938.1

RNA processing > RNA modification > tRNA methylation > TRM7-TRM732/TRM734 tRNA cytidine/guanosine-methyltransferase complex > component TRM734 (2):
- Oeu044752.1
- Oeu044753.1
